Starch and sucrose metabolism - Streptomyces globosus
KEGG pathway sgz00500
Organism: Streptomyces globosus (Prokaryotes > Bacteria > Actinomycetota > Streptomyces)
Derived from the reference map by orthology, which does not show that the pathway is active here.
Class: Metabolism > Carbohydrate metabolism

Trehalose biosynthesis, D-glucose-1P => trehalose (module M00565, partly present):
1. D-Glucose 1-phosphate => ADP-glucose. Reaction R00948. No gene is listed for this step.
2. ADP-glucose => Amylose. Reaction R02421. No gene is listed for this step.
3. Amylose <=> Starch (R02110, EC 2.4.1.18). Catalysed by 1,4-alpha-glucan branching enzyme: C0216_05935.
4. Starch => Maltodextrin. Starch + n H2O <=> (n+1) Maltodextrin (R11261, EC 3.2.1.68). Catalysed by isoamylase: glgX (C0216_06055), glgX (C0216_09290).
5. Maltodextrin <=> 1-alpha-D-[(1->4)-alpha-D-Glucosyl](n-1)-alpha-D-glucopyranoside (R01824, EC 5.4.99.15). Catalysed by (1->4)-alpha-D-glucan 1-alpha-D-glucosylmutase: treY (C0216_09280).
6. 1-alpha-D-[(1->4)-alpha-D-Glucosyl](n-1)-alpha-D-glucopyranoside => alpha,alpha-Trehalose. 1-alpha-D-[(1->4)-alpha-D-Glucosyl](n-1)-alpha-D-glucopyranoside + H2O <=> alpha,alpha-Trehalose + Maltodextrin (R11256, EC 3.2.1.141). Catalysed by maltooligosyltrehalose trehalohydrolase: treZ (C0216_09260).

Glycogen degradation, glycogen => glucose-6P (module M00855, partly present):
1. Starch => D-Glucose 1-phosphate. Starch + Orthophosphate <=> Amylose + D-Glucose 1-phosphate (R02111, EC 2.4.1.1). Catalysed by glycogen phosphorylase: C0216_05955; 4-alpha-glucanotransferase: C0216_25840.
2. D-Glucose 1-phosphate <=> D-Glucose 6-phosphate (R08639, EC 5.4.2.2). Catalysed by phosphoglucomutase: C0216_17700.

Further reactions:
  D-Glucose 1-phosphate => UDP-glucose. UTP + D-Glucose 1-phosphate <=> Diphosphate + UDP-glucose (R00289, EC 2.7.7.9). Catalysed by UTP--glucose-1-phosphate uridylyltransferase: galU (C0216_27740).
  D-Glucose => D-Glucose 6-phosphate. ATP + D-Glucose <=> ADP + D-Glucose 6-phosphate (R00299, EC 2.7.1.2). Catalysed by glucokinase: C0216_07415, C0216_09745, C0216_23670, C0216_28855.
  D-Glucose 6-phosphate <=> D-Fructose 6-phosphate (R00771, EC 5.3.1.9). Catalysed by glucose-6-phosphate isomerase: C0216_22755.
  UDP-glucose + D-Glucose 6-phosphate => alpha,alpha'-Trehalose 6-phosphate. UDP-glucose + alpha-D-Glucose 6-phosphate <=> UDP + alpha,alpha'-Trehalose 6-phosphate (R02737, EC 2.4.1.15). Catalysed by trehalose 6-phosphate synthase: C0216_28835.
  alpha,alpha'-Trehalose 6-phosphate => alpha,alpha-Trehalose. alpha,alpha'-Trehalose 6-phosphate + H2O <=> alpha,alpha-Trehalose + Orthophosphate (R02778, EC 3.1.3.12). Catalysed by trehalose 6-phosphate phosphatase: otsB (C0216_28840).
  alpha,alpha-Trehalose => alpha,alpha'-Trehalose 6-phosphate. alpha,alpha-Trehalose + Protein N(pi)-phospho-L-histidine <=> alpha,alpha'-Trehalose 6-phosphate + Protein histidine (R02780, EC 2.7.1.201). Catalysed by sugar PTS system EIIA component: C0216_20370.
  alpha-Maltose 1-phosphate => Amylose. alpha-Maltose 1-phosphate + Amylose(n) <=> Orthophosphate + Amylose(n+2) (R09994, EC 2.4.99.16). Catalysed by starch synthase (maltosyl-transferring): C0216_05950.
  Cellobiose => D-Glucose. Cellobiose + H2O <=> 2 D-Glucose (R00306, EC 3.2.1.21). Catalysed by beta-glucosidase: C0216_19840; beta-glucosidase: C0216_15110, C0216_17910.
  6-Phospho-beta-D-glucosyl-(1,4)-D-glucose => D-Glucose 6-phosphate + D-Glucose. 6-Phospho-beta-D-glucosyl-(1,4)-D-glucose + H2O <=> D-Glucose + D-Glucose 6-phosphate (R00839, EC 3.2.1.86). Catalysed by 6-phospho-beta-glucosidase: C0216_10470, C0216_25870.
  Cellulose => Cellodextrin. Cellulose + H2O <=> Cellulose + Cellodextrin (R11307, EC 3.2.1.4). Catalysed by endoglucanase: C0216_05850, C0216_15270.
  Cellodextrin => Cellobiose + D-Glucose. Cellodextrin + (n-2) H2O <=> (n-2) D-Glucose + Cellobiose (R02887, EC 3.2.1.21). Catalysed by beta-glucosidase: C0216_19840; beta-glucosidase: C0216_15110, C0216_17910.
  Cellodextrin <=> Cellobiose (R11308, EC 3.2.1.4). Catalysed by endoglucanase: C0216_05850, C0216_15270.
  Starch <=> Dextrin + Maltose (R02112, EC 3.2.1.1). Catalysed by alpha-amylase: C0216_24120; maltose alpha-D-glucosyltransferase / alpha-amylase: treS (C0216_05945).
  Maltose => D-Glucose. Maltose + H2O <=> 2 D-Glucose (R00028, EC 3.2.1.20). Catalysed by alpha-glucosidase: C0216_14565, C0216_20390, C0216_24130, C0216_24150.
  Maltose <=> alpha,alpha-Trehalose (R01557, EC 5.4.99.16). Catalysed by maltose alpha-D-glucosyltransferase / alpha-amylase: treS.
  Maltose => Maltose 6'-phosphate. Protein N(pi)-phospho-L-histidine + Maltose <=> Protein histidine + Maltose 6'-phosphate (R04111, EC 2.7.1.208). Catalysed by sugar PTS system EIIA component: C0216_20370.
  Maltose => D-Glucose + Amylose. Amylose + n D-Glucose <=> n Maltose (R05196, EC 2.4.1.25). Catalysed by 4-alpha-glucanotransferase: C0216_25840.
  Maltose => alpha-Maltose 1-phosphate. ATP + Maltose <=> ADP + alpha-Maltose 1-phosphate (R09945, EC 2.7.1.175). Catalysed by maltokinase: C0216_05940.
  Maltodextrin => Maltose. Maltodextrin + H2O <=> Maltose (R11262, EC 3.2.1.1). Catalysed by alpha-amylase: C0216_24120; maltose alpha-D-glucosyltransferase / alpha-amylase: treS.
  Sucrose => D-Glucose + D-Fructose. Sucrose + H2O <=> D-Fructose + D-Glucose (R00801, EC 3.2.1.20, 3.2.1.26). Catalysed by alpha-glucosidase: C0216_14565, C0216_20390, C0216_24130, C0216_24150; beta-fructofuranosidase: C0216_20120.
  D-Fructose => D-Fructose 6-phosphate. ATP + D-Fructose <=> ADP + D-Fructose 6-phosphate (R00760, EC 2.7.1.4). Catalysed by fructokinase: C0216_20100, C0216_22830.
  Sucrose => Sucrose 6-phosphate. Sucrose + Protein N(pi)-phospho-L-histidine <=> Sucrose 6-phosphate + Protein histidine (R00811, EC 2.7.1.211). Catalysed by sucrose PTS system EIIBCA or EIIBC component: C0216_28760.
  Sucrose 6-phosphate => D-Fructose + D-Glucose 6-phosphate. Sucrose 6-phosphate + H2O <=> D-Fructose + D-Glucose 6-phosphate (R03921, EC 3.2.1.26). Catalysed by beta-fructofuranosidase: C0216_20120.
  beta-D-Glucoside => D-Glucose. beta-D-Glucoside + H2O <=> D-Glucose + ROH (R03527, EC 3.2.1.21). Catalysed by beta-glucosidase: C0216_19840; beta-glucosidase: C0216_15110, C0216_17910.
